One subsystem of Gut microbiome atlas model msp_0339, a genome-scale metabolic model of unclassified Prevotella (metagenomic species pangenome msp_0339): 23 reactions.
The model file names no subsystems; reactions are grouped by the subsystem or pathway that their identifiers have in BiGG, VMH, KEGG or MetaCyc, so a group may be only a fragment of its pathway.

1. UTP:alpha-D-glucose-1-phosphate uridylyltransferase, EC 2.7.7.9
   UTP + Glucose-1-phosphate <=> PPi + UDP-glucose  (cytosol)

2. UDPglucose:NAD+ oxidoreductase, EC 1.1.1.22
   H2O + 2 NAD + UDP-glucose => 2 NADH + 3 H+ + UDPglucuronate  (cytosol)

3. D-xylose:NADP+ 1-oxidoreductase, EC 1.1.1.179
   NADP + Xylose <=> NADPH + H+ + D-Xylonolactone  (cytosol)

4. D-Altronate hydro-lyase, EC 4.2.1.7
   D-Altronate => H2O + 2-keto-3-deoxygluconate  (cytosol)

5. ATP:D-xylulose 5-phosphotransferase, EC 2.7.1.17
   ATP + D-Lyxulose => ADP + D-Xylulose5-phosphate  (cytosol)

6. L-ribulose-5-phosphate 4-epimerase, EC 5.1.3.4
   L-ribulose-5-phosphate <=> D-Xylulose5-phosphate  (cytosol)

7. L-Arabinose ketol-isomerase, EC 5.3.1.4
   L-Arabinose <=> L-Ribulose  (cytosol)

8. ATP:L-ribulose 5-phosphotransferase, EC 2.7.1.16
   ATP + L-Ribulose => ADP + L-ribulose-5-phosphate  (cytosol)

9. ATP:L-rhamnulose 1-phosphotransferase, EC 2.7.1.5
   ATP + L-Lyxulose <=> ADP + L-Xylulose 1-phosphate  (cytosol)

10. L-Xylulose 1-phosphate lactaldehyde-lyase, EC 4.1.2.19
   L-Xylulose 1-phosphate => Glycerone-phosphate + Glycolaldehyde  (cytosol)

11. D-Mannonate:NAD+ 5-oxidoreductase, EC 1.1.1.57
   NAD + D-Mannonate <=> NADH + H+ + D-Fructuronate  (cytosol)

12. D-Glucuronate ketol-isomerase, EC 5.3.1.12
   Glucuronate <=> D-Fructuronate  (cytosol)

13. D-Altronate:NAD+ 3-oxidoreductase, EC 1.1.1.58
   NAD + D-Altronate <=> NADH + H+ + D-Tagaturonate  (cytosol)

14. D-Galacturonate ketol-isomerase, EC 5.3.1.12
   D-Galacturonate <=> D-Tagaturonate  (cytosol)

15. 3-Dehydro-L-gulonate:NAD+ 2-oxidoreductase, EC 1.1.1.130
   NADH + H+ + 2,3-Dioxo-L-gulonate => NAD + 3-Dehydro-L-gulonate  (cytosol)

16. 3-Dehydro-L-gulonate:NADP+ 2-oxidoreductase, EC 1.1.1.130
   NADPH + H+ + 2,3-Dioxo-L-gulonate => NADP + 3-Dehydro-L-gulonate  (cytosol)

17. CTP:D-ribitol-5-phosphate cytidylyltransferase, EC 2.7.7.40
   CTP + Ribitol 5-phosphate <=> PPi + CDP-ribitol  (cytosol)

18. D-mannonate hydro-lyase, EC 4.2.1.8
   D-Mannonate => H2O + 2-keto-3-deoxygluconate  (cytosol)

19. D-arabinitol:NADP+ oxidoreductase, EC 1.1.1.287
   NADPH + H+ + D-Lyxulose => NADP + D-Lyxitol  (cytosol)

20. D-arabinitol:NADP+ oxidoreductase, EC 1.1.1.287
   NADP + D-Lyxitol <=> NADPH + H+ + D-Ribulose  (cytosol)

21. ATP:D-ribulose 5-phosphotransferase, EC 2.7.1.16, 2.7.1.47
   ATP + D-Ribulose => ADP + D-Ribulose5-phosphate  (cytosol)

22. rxn05122, EC 3.2.1.67
   H2O + Digalacturonate => 2 D-Galacturonate  (cytosol)

23. beta-D-Glucuronoside glucuronosohydrolase, EC 3.2.1.31
   H2O + Glucuronide => Alcohol + Glucuronate  (cytosol)

Subsystem: Pentose and glucuronate interconversions